superpathway of rosmarinic acid biosynthesis

Organism: Hordeum vulgare subsp. vulgare
Source: BarleyCyc enzyme list, placed on PMN pathways by enzyme name (computationally predicted pathway/genome database)

Identifier: PWY-5071
Pathway class: Cinnamate Biosynthesis
Sub-pathways: rosmarinic acid biosynthesis II; rosmarinic acid biosynthesis I
Linked pathways: L-tyrosine -> L-tyrosine biosynthesis II
Expected taxonomic range: Tracheophyta
Expected taxonomic range: Tracheophyta
References: PMID 12482446, 12721853, 11943155, 5484678, 15284489, 16133208, 7948897

Summary (from the reference record of this pathway):
General background: This superpathway illustrates the metabolic steps of the rosmarinic acid biosynthesis. Rosmarinic acid (RA) is an ester of caffeic acid and 3,4-dihydrophenyllactic acid and is widely spread in species of the Lamiaceae and Boraginaceae [PMID 12482446] but also occurs in lower plants such as ferns and hornworts [PMID 12721853]. Beside rosmarinic acid its 3'-O-β-glucoside (rosmarinic acid 3'-O-β-glucoside) has been identified in the hornwort Anthoceros agrestis [PMID 16133208] accumulating up to 1% of the cell dry weight. Other rosmarinic acid derivatives of biological importance are lithospermic acid, a conjugate of rosmarinic acid and caffeic acid, and lithospermic acid B a dimer of rosmarinic acid [PMID 12482446]. The biosynthesis of rosmarinic acid has been extensively studied for two reasons. Rosmarinic acid has been shown to be a useful compound with regard to medicine virtue and as food additive. In addition, RA is considered as a preformed, constitutively accumulated compound involved in the defense against microbes. The other reason was the challenge to unravel the interesting biosynthesis consisting of two parallel biosynthetic pathways that have to be regulated in a coordinated manner [PMID 11943155]. About the pathway: RA biosynthesis has been first investigated in Mentha arvense and Mentha piperita [PMID 5484678] confirming the involvement of two parallel pathways for the making of rosmarinic acid. The metabolic origin for the formation of the two crucial compounds coumaroyl-CoA and 4-hydroxyphenyllactate was identified as L-phenylalanine and L-tyrosine, respectively. The most experimental support for the RA biosynthesis has been obtained from species of the Lamiaceae family (Coleus blumei, Anchusa officinalis) elucidating the detailed enzymatic steps resulting in the formation of RA (rosmarinic acid biosynthesis I) [PMID 12482446]. Coumaroyl-CoA is one of the essential components being used for the assembly of rosmarinic acid. It is derived from L-phenylalanine in three well characterized enzymatic steps in plants catalyzed by L-phenylalanine-ammonia-lyase (PAL), cinnamic acid 4-hydroxylase (C4H) and 4-coumaric acid-CoA ligase (4CL) (compare phenylpropanoid biosynthesis, initial reactions). The other metabolic branch contributing to the biosynthesis of RA originates from L-tyrosine resulting in the formation of 4-hydroxyphenyllactate (4HPL). The two moieties of the parallel pathways are connected by rosmarinic acid synthase (RAS) catalyzing a transesterification reaction. The RAS accepted caffeoyl-CoA and 3,4-dihydroxyphenyllactic acid (DHPL) resulting in the formation of rosmarinic acid. It should be noted that only the R(+)-stereoisomer of 3,4-dihydroxyphenyllactic acid is accepted by the RAS. On the other side 4-coumaroyl-CoA and either DHPL or its monohydroxylated isomer, 4-hydroxyphenyllactic acid (pHPL) was converted to their corresponding coumaroyl-hydroxyphenyllactates. The enzymatic capability of RAS and the precedent enzyme hydroxypuruvate reductase [PMID 15284489] to accept different substrates (mono- or dihydroxylated forms of phenyllactates/phenylacetates) prompted the proposition for a potential second biosynthetic route for RA (rosmarinic acid biosynthesis II). The enzyme catalyzing the entry step into this potential pathway is tyrosine hydroxylase (EC 1.14.16.2) and has been purified from Portulaca grandiflora. The formation of L-3,4-dihydroxyphenylalanine (DOPA) can also be accomplished by the action of polyphenol oxidases (EC 1.10.3.1) (e.g. [PMID 7948897]). It is not known precisely at what stage or order in the rosmarinic acid biosynthesis the two hydroxygroups in the 3- and 3'-position of the phenolic rings of 4-coumaroyl-4'-hydroxyphenyllactate are introduced. These two last steps are catalyzed by two separate cytochrome P450 dependent monooxygenases introducing hydroxyl groups to the 3- and 3'-position of 4-coumaroyl-4'-hydroxyphenyllactate [PMID 11943155]. Whereas the 3-hydroxylation of this hydroxycinnamic acid ester has been established the 3'-hydroxylation has yet to be fully characterized.

Reaction steps:
[rosmarinic acid biosynthesis II]
1. 5,6,7,8-tetrahydrobiopterin + L-tyrosine + dioxygen => L-dopa + 4a-hydroxy-L-erythro-5,6,7,8-tetrahydrobiopterin (EC 1.14.16.2; TYROSINE-3-MONOOXYGENASE-RXN)
   no enzyme is linked to this step in the database
2. L-dopa + 2-oxoglutarate <=> 3-(3,4-dihydroxyphenyl)pyruvate + L-glutamate (EC 2.6.1.49; 2.6.1.49-RXN)
   no enzyme is linked to this step in the database
3. 3-(3,4-dihydroxyphenyl)pyruvate + NAD(P)H + H+ => (R)-3-(3,4-dihydroxyphenyl)lactate + NAD(P)+ (EC 1.1.1.237; RXN-7632)
   enzyme: hydroxyphenyllactate dehydrogenase, encoded by HORVU.MOREX.r3.2HG0099910, HORVU.MOREX.r3.3HG0248640
4. (R)-3-(3,4-dihydroxyphenyl)lactate + (E)-caffeoyl-CoA => rosmarinate + coenzyme A (EC 2.3.1.140; RXN-7633)
   no enzyme is linked to this step in the database
[rosmarinic acid biosynthesis I]
5. L-phenylalanine => trans-cinnamate + ammonium (EC 4.3.1.25, 4.3.1.24; PHENYLALANINE-AMMONIA-LYASE-RXN)
   enzyme: phenylalanine ammonia-lyase, encoded by HORVU.MOREX.r3.2HG0132700, HORVU.MOREX.r3.2HG0132820, HORVU.MOREX.r3.2HG0137190, HORVU.MOREX.r3.2HG0137220, HORVU.MOREX.r3.2HG0137270, HORVU.MOREX.r3.2HG0137310, HORVU.MOREX.r3.2HG0137360, HORVU.MOREX.r3.1HG0023150, HORVU.MOREX.r3.2HG0182010, HORVU.MOREX.r3.2HG0182020, HORVU.MOREX.r3.6HG0596580, HORVU.MOREX.r3.2HG0182080, HORVU.MOREX.r3.2HG0182090, HORVU.MOREX.r3.3HG0223740
6. H+ + trans-cinnamate + dioxygen + NADPH => H2O + NADP+ + 4-coumarate (EC 1.14.13.11; TRANS-CINNAMATE-4-MONOOXYGENASE-RXN)
   no enzyme is linked to this step in the database
7. 4-coumarate + coenzyme A + ATP => (E)-4-coumaroyl-CoA + AMP + diphosphate (EC 6.2.1.12; 4-COUMARATE--COA-LIGASE-RXN)
   enzyme: 4-coumarate--CoA ligase, encoded by HORVU.MOREX.r3.2HG0119830, HORVU.MOREX.r3.4HG0400840, HORVU.MOREX.r3.5HG0504670, HORVU.MOREX.r3.5HG0504700, HORVU.MOREX.r3.5HG0505490, HORVU.MOREX.r3.7HG0740440, HORVU.MOREX.r3.4HG0410340, HORVU.MOREX.r3.3HG0329220, HORVU.MOREX.r3.6HG0570040, HORVU.MOREX.r3.4HG0341970, HORVU.MOREX.r3.6HG0606110, HORVU.MOREX.r3.2HG0207130, HORVU.MOREX.r3.2HG0215760
8. (R+)-3-(4-hydroxyphenyl)lactate + (E)-4-coumaroyl-CoA => 4-coumaroyl-4'-hydroxyphenyllactate + coenzyme A (EC 2.3.1.-; RXN-7626)
   no enzyme is linked to this step in the database
9. 4-coumaroyl-4'-hydroxyphenyllactate + a reduced [NADPH-hemoprotein reductase] + dioxygen => 4-coumaroyl-3',4'-dihydroxyphenyllactate + an oxidized [NADPH-hemoprotein reductase] + H2O (EC 1.14.14.-; RXN-7630)
   no enzyme is linked to this step in the database
10. 4-coumaroyl-3',4'-dihydroxyphenyllactate + a reduced [NADPH-hemoprotein reductase] + dioxygen => rosmarinate + an oxidized [NADPH-hemoprotein reductase] + H2O (EC 1.14.14.-; RXN-7631)
   no enzyme is linked to this step in the database
11. 4-coumaroyl-4'-hydroxyphenyllactate + a reduced [NADPH-hemoprotein reductase] + dioxygen => caffeoyl-4'-hydroxyphenyllactate + an oxidized [NADPH-hemoprotein reductase] + H2O (EC 1.14.14.-; RXN-7628)
   no enzyme is linked to this step in the database
   follows step 8
12. caffeoyl-4'-hydroxyphenyllactate + a reduced [NADPH-hemoprotein reductase] + dioxygen => rosmarinate + an oxidized [NADPH-hemoprotein reductase] + H2O (EC 1.14.14.-; RXN-7629)
   no enzyme is linked to this step in the database
13. L-tyrosine + 2-oxoglutarate <=> 3-(4-hydroxyphenyl)pyruvate + L-glutamate (EC 2.6.1.1, 2.6.1.57, 2.6.1.5, 2.6.1.27; TYROSINE-AMINOTRANSFERASE-RXN)
   enzyme: tyrosine aminotransferase, encoded by HORVU.MOREX.r3.3HG0240080
14. 3-(4-hydroxyphenyl)pyruvate + NAD(P)H + H+ => (R+)-3-(4-hydroxyphenyl)lactate + NAD(P)+ (EC 1.1.1.237; 1.1.1.222-RXN)
   enzyme: (R+)-3-(4-hydroxyphenyl)lactate:NADP+ oxidoreductase, encoded by HORVU.MOREX.r3.2HG0099910, HORVU.MOREX.r3.3HG0248640

Genes (30): HORVU.MOREX.r3.2HG0099910, HORVU.MOREX.r3.3HG0248640, HORVU.MOREX.r3.2HG0132700, HORVU.MOREX.r3.2HG0132820, HORVU.MOREX.r3.2HG0137190, HORVU.MOREX.r3.2HG0137220, HORVU.MOREX.r3.2HG0137270, HORVU.MOREX.r3.2HG0137310, HORVU.MOREX.r3.2HG0137360, HORVU.MOREX.r3.1HG0023150, HORVU.MOREX.r3.2HG0182010, HORVU.MOREX.r3.2HG0182020, HORVU.MOREX.r3.6HG0596580, HORVU.MOREX.r3.2HG0182080, HORVU.MOREX.r3.2HG0182090, HORVU.MOREX.r3.3HG0223740, HORVU.MOREX.r3.2HG0119830, HORVU.MOREX.r3.4HG0400840, HORVU.MOREX.r3.5HG0504670, HORVU.MOREX.r3.5HG0504700, HORVU.MOREX.r3.5HG0505490, HORVU.MOREX.r3.7HG0740440, HORVU.MOREX.r3.4HG0410340, HORVU.MOREX.r3.3HG0329220, HORVU.MOREX.r3.6HG0570040, HORVU.MOREX.r3.4HG0341970, HORVU.MOREX.r3.6HG0606110, HORVU.MOREX.r3.2HG0207130, HORVU.MOREX.r3.2HG0215760, HORVU.MOREX.r3.3HG0240080
